Carbon fixation in photosynthetic organisms - Bifidobacterium pseudolongum
KEGG pathway bpsp00710
Organism: Bifidobacterium pseudolongum (Prokaryotes > Bacteria > Actinomycetota > Bifidobacterium)
The steps and any description are KEGG's general ones. This genome's genes are matched to them by orthology.
Class: Metabolism > Energy metabolism

[Reductive pentose phosphate cycle (Calvin cycle) (module M00165, partly present)]
1) CO2 + D-Ribulose 1,5-bisphosphate => 3-Phospho-D-glycerate. Reaction R00024. No gene is listed for this step.
2) 3-Phospho-D-glycerate => 3-Phospho-D-glyceroyl phosphate. ATP + 3-Phospho-D-glycerate <=> ADP + 3-Phospho-D-glyceroyl phosphate (R01512, EC 2.7.2.3). Catalysed by phosphoglycerate kinase: pgk (AH67_04630).
3) 3-Phospho-D-glyceroyl phosphate => D-Glyceraldehyde 3-phosphate. D-Glyceraldehyde 3-phosphate + Orthophosphate + NAD+ <=> 3-Phospho-D-glyceroyl phosphate + NADH + H+ (R01061, EC 1.2.1.12). Catalysed by glyceraldehyde 3-phosphate dehydrogenase (phosphorylating): AH67_06350.
4) D-Glyceraldehyde 3-phosphate <=> Glycerone phosphate (R01015, EC 5.3.1.1). Catalysed by triosephosphate isomerase (TIM): AH67_04625.
5) D-Glyceraldehyde 3-phosphate + Glycerone phosphate => D-Fructose 1,6-bisphosphate. D-Fructose 1,6-bisphosphate <=> Glycerone phosphate + D-Glyceraldehyde 3-phosphate (R01068, EC 4.1.2.13). Catalysed by fructose-bisphosphate aldolase, class II: AH67_00625.
6) D-Fructose 1,6-bisphosphate => D-Fructose 6-phosphate. Reaction R00762. No gene is listed for this step.
7) D-Fructose 6-phosphate + D-Glyceraldehyde 3-phosphate <=> D-Erythrose 4-phosphate + D-Xylulose 5-phosphate (R01067, EC 2.2.1.1). Catalysed by transketolase: AH67_04585.
8) D-Erythrose 4-phosphate + Glycerone phosphate => Sedoheptulose 1,7-bisphosphate. Sedoheptulose 1,7-bisphosphate <=> Glycerone phosphate + D-Erythrose 4-phosphate (R01829, EC 4.1.2.13). Catalysed by fructose-bisphosphate aldolase, class II: AH67_00625.
9) From the product of step 7: D-Erythrose 4-phosphate + D-Fructose 6-phosphate => Sedoheptulose 7-phosphate + D-Glyceraldehyde 3-phosphate. Sedoheptulose 7-phosphate + D-Glyceraldehyde 3-phosphate <=> D-Erythrose 4-phosphate + D-Fructose 6-phosphate (R08575, EC 2.2.1.2). Catalysed by transaldolase: AH67_04590.
10) From the product of step 8: Sedoheptulose 1,7-bisphosphate => Sedoheptulose 7-phosphate. Reaction R01845. No gene is listed for this step.
11) Sedoheptulose 7-phosphate + D-Glyceraldehyde 3-phosphate <=> D-Ribose 5-phosphate + D-Xylulose 5-phosphate (R01641, EC 2.2.1.1). Catalysed by transketolase: AH67_04585.
12) D-Ribose 5-phosphate <=> D-Ribulose 5-phosphate (R01056, EC 5.3.1.6). Catalysed by ribose 5-phosphate isomerase A: AH67_02305.
13) From the product of step 11: D-Xylulose 5-phosphate => D-Ribulose 5-phosphate. D-Ribulose 5-phosphate <=> D-Xylulose 5-phosphate (R01529, EC 5.1.3.1). Catalysed by ribulose-phosphate 3-epimerase: AH67_04290.
14) D-Ribulose 5-phosphate => D-Ribulose 1,5-bisphosphate. Reaction R01523. No gene is listed for this step.

[Further reactions]
* Phosphoenolpyruvate => Oxaloacetate. Orthophosphate + Oxaloacetate <=> H2O + Phosphoenolpyruvate + CO2 (R00345, EC 4.1.1.31). Catalysed by phosphoenolpyruvate carboxylase: AH67_00335.
